One subsystem of EMBL GEMs Deinococcus deserti VCD115, a genome-scale metabolic model of Deinococcus deserti VCD115: 22 reactions and 31 genes.
The model file names no subsystems; reactions are grouped by the subsystem or pathway that their identifiers have in BiGG, VMH, KEGG or MetaCyc, so a group may be only a fragment of its pathway.

- Ethanol + Nicotinamide adenine dinucleotide phosphate <=> Acetaldehyde + H+ + Nicotinamide adenine dinucleotide phosphate - reduced in the cytosol. Alcohol dehydrogenase (ethanol, NADP) (EC 1.1.1.1, 1.1.1.184, 1.1.1.2), encoded by WP_012693821.1.
- D-Glycerate 2-phosphate <=> H2O + Phosphoenolpyruvate in the cytosol. Enolase (EC 4.2.1.11), encoded by WP_012691922.1.
- ADP + H+ + Phosphoenolpyruvate => ATP + Pyruvate in the cytosol. Pyruvate kinase (EC 2.7.1.40), encoded by WP_012691923.1.
- L-Lactate + Nicotinamide adenine dinucleotide <=> H+ + Nicotinamide adenine dinucleotide - reduced + Pyruvate in the cytosol. L-lactate dehydrogenase (EC 1.1.1.27), encoded by WP_012694379.1.
- Coenzyme A + Nicotinamide adenine dinucleotide + Pyruvate => Acetyl-CoA + CO2 + Nicotinamide adenine dinucleotide - reduced in the cytosol. Pyruvate dehydrogenase (EC 2.3.1.12), encoded by (WP_012692259.1 and WP_012692260.1 and WP_012694191.1) or (WP_012692259.1 and WP_012692260.1 and WP_012694423.1).
- ATP + H2O + Pyruvate => AMP + 2 H+ + Phosphoenolpyruvate + Phosphate in the cytosol. Phosphoenolpyruvate synthase (EC 2.7.9.2), encoded by WP_012693799.1.
- ATP + D-Glucose => ADP + D-Glucose 6-phosphate + H+ in the cytosol. Hexokinase (D-glucose:ATP) (EC 2.7.1.2), encoded by WP_012692026.1 or WP_012694999.1.
- D-Glucose 6-phosphate <=> D-Fructose 6-phosphate in the cytosol. Glucose-6-phosphate isomerase (EC 5.3.1.9), encoded by WP_012693801.1.
- D-Fructose 6-phosphate <=> Dihydroxyacetone + Glyceraldehyde 3-phosphate in the cytosol. Fructose 6-phosphate aldolase (EC 4.1.2), no gene assigned.
- D-Fructose 1,6-bisphosphate <=> Dihydroxyacetone phosphate + Glyceraldehyde 3-phosphate in the cytosol. Fructose-bisphosphate aldolase (EC 4.1.2.13), encoded by WP_012694355.1.
- Dihydroxyacetone phosphate <=> Glyceraldehyde 3-phosphate in the cytosol. Triose-phosphate isomerase (EC 5.3.1.1), encoded by WP_012693167.1 or WP_012693169.1.
- Glyceraldehyde 3-phosphate + Nicotinamide adenine dinucleotide + Phosphate <=> 3-Phospho-D-glyceroyl phosphate + H+ + Nicotinamide adenine dinucleotide - reduced in the cytosol. Glyceraldehyde-3-phosphate dehydrogenase (EC 1.2.1.59), encoded by WP_012693170.1.
- 3-Phospho-D-glycerate + ATP <=> 3-Phospho-D-glyceroyl phosphate + ADP in the cytosol. Phosphoglycerate kinase (EC 2.7.2.3), encoded by WP_012693169.1.
- ATP + D-Fructose 6-phosphate => ADP + D-Fructose 1,6-bisphosphate + H+ in the cytosol. Phosphofructokinase (EC 2.7.1.11), encoded by WP_012693537.1.
- D-Fructose 1,6-bisphosphate + H2O => D-Fructose 6-phosphate + Phosphate in the cytosol. Fructose-bisphosphatase (EC 3.1.3.11), encoded by WP_012692717.1.
- GTP + Oxaloacetate => CO2 + GDP + Phosphoenolpyruvate in the cytosol. PEPCK re (EC 4.1.1.32), encoded by WP_012693272.1.
- D-Glycerate 2-phosphate <=> 3-Phospho-D-glycerate in the cytosol. Phosphoglycerate mutase (EC 5.4.2.12), encoded by WP_012693706.1 or WP_012693734.1 or WP_012694177.1 or WP_012694417.1.
- Glycogen => Branching glycogen in the cytosol. 1,4-alpha-glucan branching enzyme (glycogen -> bglycogen) (EC 2.4.1.18), encoded by WP_012692921.1.
- Branching glycogen => Glycogen in the cytosol. Glycogen debranching enzyme (bglycogen -> glycogen) (EC 2.4.1.18), encoded by WP_012693751.1.
- Glycogen + Phosphate => D-Glucose 1-phosphate in the cytosol. Glycogen phosphorylase, encoded by WP_012692853.1 or WP_012692921.1 or WP_083764219.1.
- ATP + D-Glucose 1-phosphate + H+ => ADPglucose + Diphosphate in the cytosol. Glucose-1-phosphate adenylyltransferase (EC 2.7.7.27), encoded by WP_012693158.1 or WP_012693842.1.
- ADPglucose => ADP + Glycogen + H+ in the cytosol. Glycogen synthase (ADPGlc) (EC 2.4.1.21), encoded by WP_012693197.1 or WP_012693827.1.

Genes: WP_012693821.1, WP_012691922.1, WP_012694355.1, WP_012692717.1, WP_012693170.1, WP_012692921.1, WP_012692853.1, WP_083764219.1, WP_012693197.1, WP_012693827.1, WP_012693751.1, WP_012693158.1, WP_012693842.1, WP_012692026.1, WP_012694999.1, WP_012694379.1, WP_012692259.1, WP_012692260.1, WP_012694191.1, WP_012694423.1, WP_012693272.1, WP_012693537.1, WP_012693801.1, WP_012693169.1, WP_012693706.1, WP_012693734.1, WP_012694177.1, WP_012694417.1, WP_012693799.1, WP_012691923.1, WP_012693167.1

Subsystem: Glycolysis / Gluconeogenesis